Organism: Baia soyae. Proteins placed by automatic annotation (unreviewed entries).

Sub-pathway: L-alanine and anthranilate from L-kynurenine
Step 1 of 1: kynureninase (EC 3.7.1.3). Genes: kynU (EDD57_14517, A0A4R2RMP2)
  3-hydroxy-L-kynurenine + H2O = 3-hydroxyanthranilate + L-alanine + H(+) [RHEA:25143]
  L-kynurenine + H2O = anthranilate + L-alanine + H(+) [RHEA:16813]

Pathway: L-kynurenine degradation (amino-acid degradation) in Baia soyae.
